Biotin biosynthesis in Desulfoscipio geothermicus DSM 3669

Class: Cofactor biosynthesis. Proteins placed by automatic annotation (unreviewed entries).

Sub-pathway: 7,8-diaminononanoate from 8-amino-7-oxononanoate (SAM route)
Step 1 of 1: adenosylmethionine--8-amino-7-oxononanoate transaminase (EC 2.6.1.62). Genes: bioA (SAMN05660706_101121, A0A1I6CPH1)
  (8S)-8-amino-7-oxononanoate + S-adenosyl-L-methionine = S-adenosyl-4-methylsulfanyl-2-oxobutanoate + (7R,8S)-7,8-diammoniononanoate [RHEA:16861]

Sub-pathway: biotin from 7,8-diaminononanoate
Step 1 of 2: dethiobiotin synthase (EC 6.3.3.3). Genes: bioD (SAMN05660706_101125, A0A1I6CPJ2)
  (7R,8S)-7,8-diammoniononanoate + CO2 + ATP = (4R,5S)-dethiobiotin + ADP + phosphate + 3 H(+) [RHEA:15805]
  (7R,8S)-8-amino-7-(carboxyamino)nonanoate + ATP = (4R,5S)-dethiobiotin + ADP + phosphate + H(+) [RHEA:63684]
Step 2 of 2: biotin synthase (EC 2.8.1.6). Genes: bioB (SAMN05660706_11853, A0A1I6DVF7)
  (4R,5S)-dethiobiotin + (sulfur carrier)-SH + 2 reduced [2Fe-2S]-[ferredoxin] + 2 S-adenosyl-L-methionine = (sulfur carrier)-H + biotin + 2 5'-deoxyadenosine + 2 L-methionine + 2 oxidized [2Fe-2S]-[ferredoxin] [RHEA:22060]

Not placed at a step:
Member: 8-amino-7-oxononanoate synthase (EC 2.3.1.47). Genes: SAMN05660706_101126 (A0A1I6CPL0)
  6-carboxyhexanoyl-[ACP] + L-alanine + H(+) = (8S)-8-amino-7-oxononanoate + holo-[ACP] + CO2 [RHEA:42288]
